Pyridoxal phosphate biosynthesis in Mycoavidus cysteinexigens B1EB

Genome GCF_003966915.1 (Betaproteobacteria); 4 of 8 orthologous groups present.

- dxs, Deoxyxylulose-5-phosphate synthase (COG1154; EC 2.2.1.7): MCB1EB_RS05155 (WP_045362426.1, 645 aa)
  D-glyceraldehyde 3-phosphate + pyruvate + H(+) = 1-deoxy-D-xylulose 5-phosphate + CO2
- pdxA, 4-hydroxy-L-threonine phosphate dehydrogenase PdxA (COG1995; EC 1.1.1.262): MCB1EB_RS09895 (WP_045364692.1, 373 aa)
  4-(phosphooxy)-L-threonine + NAD(+) = 3-amino-2-oxopropyl phosphate + CO2 + NADH
- pdxJ, Pyridoxine 5'-phosphate synthase PdxJ (COG0854; EC 2.6.99.2): MCB1EB_RS03370 (WP_045362986.1, 256 aa)
  3-amino-2-oxopropyl phosphate + 1-deoxy-D-xylulose 5-phosphate = pyridoxine 5'-phosphate + phosphate + 2 H2O + H(+)
- pdxH, Pyridoxine/pyridoxamine 5'-phosphate oxidase (COG0259; EC 1.4.3.5): MCB1EB_RS02920 (WP_045363091.1, 213 aa)
  (1) pyridoxamine 5'-phosphate + O2 + H2O = pyridoxal 5'-phosphate + H2O2 + NH4(+). (2) pyridoxine 5'-phosphate + O2 = pyridoxal 5'-phosphate + H2O2
Not found in this genome: PdxB (COG1052), pdxK (COG2240), SNZ1 (COG0214), SNZ2 (COG0311)
